One subsystem of EMBL GEMs Hyphomicrobium zavarzinii ATCC 27496 ZV 622, a genome-scale metabolic model of Hyphomicrobium zavarzinii ATCC 27496 ZV 622: 6 reactions and 12 genes.
The model file names no subsystems; reactions are grouped by the subsystem or pathway that their identifiers have in BiGG, VMH, KEGG or MetaCyc, so a group may be only a fragment of its pathway.

reaction | equation | compartment | EC | gene rule | PMID
GLYCL 2 | CO2 + 5,10-Methylenetetrahydrofolate + NADH + Ammonium -> Glycine + NAD+ + 5,6,7,8-Tetrahydrofolate | cytosol | 2.1.2.10 | WP_020085409.1 or WP_020086302.1 or WP_020087421.1 | -
Carboxylic acid dissociation | CO2 + H2O <-> Carbonic acid | cytosol | - | WP_020085757.1 or WP_020086880.1 | -
Ferredoxin-nitrate reductase | 2 H+ + Nitrate + 2 Reduced ferredoxin -> H2O + Nitrite + 2 Oxidized ferredoxin | cytosol | 1.7.7.2 | WP_026867996.1 | -
Ferredoxin-Nitrite Reductase | 8 H+ + Nitrite + 6 Reduced ferredoxin -> 2 H2O + Ammonium + 6 Oxidized ferredoxin | cytosol | 1.7.7.1 | WP_020085791.1 | -
Nitrate reductase (Ubiquinol-8) | Ubiquinol-8 [cytosol] + Nitrate [periplasm] -> Ubiquinone-8 [cytosol] + H2O [periplasm] + Nitrite [periplasm] | several | - | (WP_020086795.1 and WP_020086796.1 and WP_020086797.1) or (WP_020085618.1 and WP_020085619.1 and WP_020086795.1 and WP_020086796.1 and WP_020086797.1) | -
Nitrate reductase (Menaquinol-8) (periplasm) | Menaquinol 8 [cytosol] + Nitrate [periplasm] -> Menaquinone 8 [cytosol] + H2O [periplasm] + Nitrite [periplasm] | several | 1.7.99.4 | WP_020086795.1 and WP_020086796.1 and WP_020086797.1 | -

Subsystem: Nitrogen metabolism